Glutamate metabolism in Saccharicrinis fermentans DSM 9555 JCM 21142
Subsystem of EMBL GEMs Saccharicrinis fermentans DSM 9555 JCM 21142, a genome-scale metabolic model of Saccharicrinis fermentans DSM 9555 JCM 21142. It holds 5 reactions and 5 genes.
The model file names no subsystems; reactions are grouped by the subsystem or pathway that their identifiers have in BiGG, VMH, KEGG or MetaCyc, so a group may be only a fragment of its pathway.

1. Glutaminase (GLUNpp), EC 6.3.5.5
   L-Glutamine + H2O → L-Glutamate + Ammonium  (periplasm)
   Genes: WP_027471403.1

2. Glutamine synthetase (GLNS), EC 6.3.1.2
   ATP + L-Glutamate + Ammonium → ADP + L-Glutamine + H+ + Phosphate  (cytosol)
   Genes: WP_027472236.1

3. Glutamate synthase (NADPH) (GLUSy), EC 1.4.1.13
   2-Oxoglutarate + L-Glutamine + H+ + Nicotinamide adenine dinucleotide phosphate - reduced → 2 L-Glutamate + Nicotinamide adenine dinucleotide phosphate  (cytosol)
   Genes: WP_027472625.1 and WP_027472626.1

4. Glutamate dehydrogenase  NAD (GLUDxi), EC 1.4.1.4
   L-Glutamate + H2O + Nicotinamide adenine dinucleotide → 2-Oxoglutarate + H+ + Nicotinamide adenine dinucleotide - reduced + Ammonium  (cytosol)
   Genes: WP_027471405.1

5. Glutamate dehydrogenase (NADP) (GLUDy), EC 1.4.1.4
   L-Glutamate + H2O + Nicotinamide adenine dinucleotide phosphate ⇌ 2-Oxoglutarate + H+ + Nicotinamide adenine dinucleotide phosphate - reduced + Ammonium  (cytosol)
   Genes: WP_027471405.1